A KEGG organism pathway
Organism: Mucilaginibacter celer (Prokaryotes > Bacteria > Bacteroidota > Mucilaginibacter)
The steps and any description are KEGG's general ones. This genome's genes are matched to them by orthology.

[Genes]
- mfd (HYN43_023545): transcription-repair coupling factor [K03723; EC 5.6.2.4]
- uvrA (HYN43_026750): excinuclease ABC subunit UvrA [K03701]
- uvrA (HYN43_019675): excinuclease ABC subunit A [K03701]
- uvrB (HYN43_020345): excinuclease ABC subunit UvrB [K03702]
- HYN43_027550: excinuclease ABC subunit C [K03703]
- HYN43_020525: ATP-dependent helicase [K03657; EC 5.6.2.4]
- HYN43_005475: ATP-dependent DNA helicase [K03657; EC 5.6.2.4]
- polA (HYN43_024820): DNA polymerase I [K02335; EC 2.7.7.7]
- ligA (HYN43_018545): NAD-dependent DNA ligase LigA [K01972; EC 6.5.1.2]

The pathway described above: Nucleotide excision repair - Mucilaginibacter celer
KEGG pathway muh03420
Class: Genetic Information Processing > Replication and repair
